Pathway: Taurine and hypotaurine metabolism - Mycobacterium lentiflavum
KEGG pathway mlw00430
Organism: Mycobacterium lentiflavum (Prokaryotes > Bacteria > Actinomycetota > Mycobacterium)
The steps and any description are KEGG's general ones. This genome's genes are matched to them by orthology.
Class: Metabolism > Metabolism of other amino acids

## Phosphate acetyltransferase-acetate kinase pathway, acetyl-CoA => acetate (module M00579, complete in this genome)
1) Acetyl-CoA <=> Acetyl phosphate. Acetyl-CoA + Orthophosphate <=> CoA + Acetyl phosphate (R00230, EC 2.3.1.8). Catalysed by phosphate acetyltransferase: pta (MJO58_03250).
2) Acetyl phosphate <=> Acetate. ATP + Acetate <=> ADP + Acetyl phosphate (R00315, EC 2.7.2.1). Catalysed by acetate kinase: MJO58_03255.

## Further reactions
  L-Cysteate => Taurine. L-Cysteate <=> Taurine + CO2 (R01682, EC 4.1.1.15). Catalysed by glutamate decarboxylase: MJO58_05335.
  L-Glutamate => 2-Oxoglutarate. L-Glutamate + NAD+ + H2O <=> 2-Oxoglutarate + Ammonia + NADH + H+ (R00243, EC 1.4.1.2). Catalysed by glutamate dehydrogenase: MJO58_19170.
  Taurine => 5-L-Glutamyl-taurine. (5-L-Glutamyl)-peptide + Taurine <=> Peptide + 5-L-Glutamyl-taurine (R01687, EC 2.3.2.2). Catalysed by gamma-glutamyltranspeptidase / glutathione hydrolase: MJO58_24430.
  L-Alanine <=> Pyruvate. L-Alanine + NAD+ + H2O <=> Pyruvate + Ammonia + NADH + H+ (R00396, EC 1.4.1.1). Catalysed by alanine dehydrogenase: ald (MJO58_09490).
  3-Sulfino-L-alanine => Hypotaurine. 3-Sulfino-L-alanine <=> Hypotaurine + CO2 (R02466, EC 4.1.1.15). Catalysed by glutamate decarboxylase: MJO58_05335.

## Modules complete in this genome
  Phosphate acetyltransferase-acetate kinase pathway, acetyl-CoA => acetate (M00579)
